HL.SW.v1.0.G042776 targets (part 3 of 3)
Humulus lupulus, PlantRegMap

Method: promoter scan with the factor's binding motif, no further support

Genes with the motif in their promoter, continued:
HL.SW.v1.0.G018599, HL.SW.v1.0.G028404, HL.SW.v1.0.G035043, HL.SW.v1.0.G045989, HL.SW.v1.0.G015914, HL.SW.v1.0.G002866, HL.SW.v1.0.G012330, HL.SW.v1.0.G030041, HL.SW.v1.0.G014355, HL.SW.v1.0.G036710, HL.SW.v1.0.G022075, HL.SW.v1.0.G002454, HL.SW.v1.0.G041692, HL.SW.v1.0.G028042, HL.SW.v1.0.G029358, HL.SW.v1.0.G000559, HL.SW.v1.0.G031127, HL.SW.v1.0.G027461, HL.SW.v1.0.G005803, HL.SW.v1.0.G042369, HL.SW.v1.0.G031313, HL.SW.v1.0.G021924, HL.SW.v1.0.G009547, HL.SW.v1.0.G033591, HL.SW.v1.0.G035854,
HL.SW.v1.0.G022845, HL.SW.v1.0.G034651, HL.SW.v1.0.G028275, HL.SW.v1.0.G026376, HL.SW.v1.0.G014418, HL.SW.v1.0.G011065, HL.SW.v1.0.G008759, HL.SW.v1.0.G018736, HL.SW.v1.0.G004151, HL.SW.v1.0.G008247, HL.SW.v1.0.G039008, HL.SW.v1.0.G001525, HL.SW.v1.0.G015907, HL.SW.v1.0.G003253, HL.SW.v1.0.G021773, HL.SW.v1.0.G010011, HL.SW.v1.0.G039285, HL.SW.v1.0.G037515, HL.SW.v1.0.G044530, HL.SW.v1.0.G000113, HL.SW.v1.0.G043681, HL.SW.v1.0.G045385, HL.SW.v1.0.G035626, HL.SW.v1.0.G039352, HL.SW.v1.0.G003303,
HL.SW.v1.0.G002010, HL.SW.v1.0.G040660, HL.SW.v1.0.G004548, HL.SW.v1.0.G034960, HL.SW.v1.0.G015198, HL.SW.v1.0.G022265, HL.SW.v1.0.G042606, HL.SW.v1.0.G039374, HL.SW.v1.0.G018723, HL.SW.v1.0.G009596, HL.SW.v1.0.G043437, HL.SW.v1.0.G029547, HL.SW.v1.0.G027794, HL.SW.v1.0.G040681, HL.SW.v1.0.G009890, HL.SW.v1.0.G017776, HL.SW.v1.0.G023318, HL.SW.v1.0.G025501, HL.SW.v1.0.G005465, HL.SW.v1.0.G016414, HL.SW.v1.0.G036727, HL.SW.v1.0.G031697, HL.SW.v1.0.G018708, HL.SW.v1.0.G045331, HL.SW.v1.0.G030443,
HL.SW.v1.0.G044443, HL.SW.v1.0.G027678, HL.SW.v1.0.G028076, HL.SW.v1.0.G018289, HL.SW.v1.0.G031525, HL.SW.v1.0.G001009, HL.SW.v1.0.G001011, HL.SW.v1.0.G046072, HL.SW.v1.0.G023677, HL.SW.v1.0.G001939, HL.SW.v1.0.G036937, HL.SW.v1.0.G014769, HL.SW.v1.0.G006153, HL.SW.v1.0.G016556, HL.SW.v1.0.G025131, HL.SW.v1.0.G008999, HL.SW.v1.0.G002317, HL.SW.v1.0.G032212, HL.SW.v1.0.G032373, HL.SW.v1.0.G008865, HL.SW.v1.0.G010148, HL.SW.v1.0.G000972, HL.SW.v1.0.G040315, HL.SW.v1.0.G020863, HL.SW.v1.0.G023299,
HL.SW.v1.0.G012316, HL.SW.v1.0.G011932, HL.SW.v1.0.G016071, HL.SW.v1.0.G027492, HL.SW.v1.0.G005736, HL.SW.v1.0.G010189, HL.SW.v1.0.G038941, HL.SW.v1.0.G025253, HL.SW.v1.0.G029546, HL.SW.v1.0.G027908, HL.SW.v1.0.G026878, HL.SW.v1.0.G027703, HL.SW.v1.0.G026072, HL.SW.v1.0.G042169, HL.SW.v1.0.G029551, HL.SW.v1.0.G037343, HL.SW.v1.0.G019816, HL.SW.v1.0.G002232, HL.SW.v1.0.G038841, HL.SW.v1.0.G021154, HL.SW.v1.0.G013381, HL.SW.v1.0.G029156, HL.SW.v1.0.G013039, HL.SW.v1.0.G044333, HL.SW.v1.0.G010461,
HL.SW.v1.0.G016577, HL.SW.v1.0.G000795, HL.SW.v1.0.G044984, HL.SW.v1.0.G042662, HL.SW.v1.0.G031400, HL.SW.v1.0.G021378, HL.SW.v1.0.G024689, HL.SW.v1.0.G041259, HL.SW.v1.0.G012639, HL.SW.v1.0.G006764, HL.SW.v1.0.G023159, HL.SW.v1.0.G028049, HL.SW.v1.0.G026548, HL.SW.v1.0.G038301, HL.SW.v1.0.G029612, HL.SW.v1.0.G038568, HL.SW.v1.0.G043328, HL.SW.v1.0.G027240, HL.SW.v1.0.G002897, HL.SW.v1.0.G015468, HL.SW.v1.0.G011902, HL.SW.v1.0.G042754, HL.SW.v1.0.G024088, HL.SW.v1.0.G031927, HL.SW.v1.0.G005545,
HL.SW.v1.0.G015153, HL.SW.v1.0.G041063, HL.SW.v1.0.G018309, HL.SW.v1.0.G011034, HL.SW.v1.0.G028326, HL.SW.v1.0.G041663, HL.SW.v1.0.G002976, HL.SW.v1.0.G043606, HL.SW.v1.0.G030552, HL.SW.v1.0.G024430, HL.SW.v1.0.G033897, HL.SW.v1.0.G027365, HL.SW.v1.0.G030231, HL.SW.v1.0.G031579, HL.SW.v1.0.G038555, HL.SW.v1.0.G036561, HL.SW.v1.0.G017203, HL.SW.v1.0.G000661, HL.SW.v1.0.G044604, HL.SW.v1.0.G015413, HL.SW.v1.0.G027736, HL.SW.v1.0.G029211, HL.SW.v1.0.G028871, HL.SW.v1.0.G018950, HL.SW.v1.0.G017091,
HL.SW.v1.0.G002700, HL.SW.v1.0.G023119, HL.SW.v1.0.G031513, HL.SW.v1.0.G028345, HL.SW.v1.0.G039037, HL.SW.v1.0.G009700, HL.SW.v1.0.G036562, HL.SW.v1.0.G008324, HL.SW.v1.0.G008222, HL.SW.v1.0.G018395, HL.SW.v1.0.G013905, HL.SW.v1.0.G028284, HL.SW.v1.0.G004754, HL.SW.v1.0.G027729, HL.SW.v1.0.G035096, HL.SW.v1.0.G043471, HL.SW.v1.0.G026167, HL.SW.v1.0.G043420, HL.SW.v1.0.G001272, HL.SW.v1.0.G004923, HL.SW.v1.0.G020749, HL.SW.v1.0.G012134, HL.SW.v1.0.G023058, HL.SW.v1.0.G015275, HL.SW.v1.0.G011673,
HL.SW.v1.0.G008651, HL.SW.v1.0.G019678, HL.SW.v1.0.G012795, HL.SW.v1.0.G039250, HL.SW.v1.0.G037484, HL.SW.v1.0.G032491, HL.SW.v1.0.G009855, HL.SW.v1.0.G031518, HL.SW.v1.0.G020704, HL.SW.v1.0.G036207, HL.SW.v1.0.G029823, HL.SW.v1.0.G020215, HL.SW.v1.0.G023712, HL.SW.v1.0.G007584, HL.SW.v1.0.G008597, HL.SW.v1.0.G040930, HL.SW.v1.0.G000830, HL.SW.v1.0.G027558, HL.SW.v1.0.G033078, HL.SW.v1.0.G035179, HL.SW.v1.0.G001435, HL.SW.v1.0.G035307, HL.SW.v1.0.G019522, HL.SW.v1.0.G041930, HL.SW.v1.0.G038882,
HL.SW.v1.0.G039842, HL.SW.v1.0.G000213, HL.SW.v1.0.G004957, HL.SW.v1.0.G022090, HL.SW.v1.0.G034580, HL.SW.v1.0.G039681, HL.SW.v1.0.G020990, HL.SW.v1.0.G010232, HL.SW.v1.0.G015155, HL.SW.v1.0.G025583, HL.SW.v1.0.G039477, HL.SW.v1.0.G006938, HL.SW.v1.0.G035561, HL.SW.v1.0.G035306, HL.SW.v1.0.G040564, HL.SW.v1.0.G039051, HL.SW.v1.0.G030403, HL.SW.v1.0.G046247, HL.SW.v1.0.G000092, HL.SW.v1.0.G016005, HL.SW.v1.0.G020074, HL.SW.v1.0.G037476, HL.SW.v1.0.G011866, HL.SW.v1.0.G041405, HL.SW.v1.0.G009136,
HL.SW.v1.0.G027659, HL.SW.v1.0.G024024, HL.SW.v1.0.G045311, HL.SW.v1.0.G021789, HL.SW.v1.0.G012078, HL.SW.v1.0.G020250, HL.SW.v1.0.G045646, HL.SW.v1.0.G013933, HL.SW.v1.0.G017172, HL.SW.v1.0.G031228, HL.SW.v1.0.G019960, HL.SW.v1.0.G004315, HL.SW.v1.0.G013026, HL.SW.v1.0.G045793, HL.SW.v1.0.G006467, HL.SW.v1.0.G002352, HL.SW.v1.0.G002811, HL.SW.v1.0.G027579, HL.SW.v1.0.G028733, HL.SW.v1.0.G013630, HL.SW.v1.0.G012463, HL.SW.v1.0.G002012, HL.SW.v1.0.G029484, HL.SW.v1.0.G004980, HL.SW.v1.0.G031010,
HL.SW.v1.0.G024372, HL.SW.v1.0.G003386, HL.SW.v1.0.G040075, HL.SW.v1.0.G002527, HL.SW.v1.0.G028523, HL.SW.v1.0.G013700, HL.SW.v1.0.G032759, HL.SW.v1.0.G018051, HL.SW.v1.0.G039199, HL.SW.v1.0.G024933, HL.SW.v1.0.G042962, HL.SW.v1.0.G046638, HL.SW.v1.0.G011049, HL.SW.v1.0.G033189, HL.SW.v1.0.G004029, HL.SW.v1.0.G045888, HL.SW.v1.0.G024963, HL.SW.v1.0.G018392, HL.SW.v1.0.G017726, HL.SW.v1.0.G029459, HL.SW.v1.0.G033323, HL.SW.v1.0.G037083, HL.SW.v1.0.G023002, HL.SW.v1.0.G018286, HL.SW.v1.0.G041118,
HL.SW.v1.0.G013669, HL.SW.v1.0.G008708, HL.SW.v1.0.G029238, HL.SW.v1.0.G023648, HL.SW.v1.0.G037017, HL.SW.v1.0.G032144, HL.SW.v1.0.G013300, HL.SW.v1.0.G036220, HL.SW.v1.0.G036397, HL.SW.v1.0.G004032, HL.SW.v1.0.G021445, HL.SW.v1.0.G017119, HL.SW.v1.0.G037967, HL.SW.v1.0.G019174, HL.SW.v1.0.G043370, HL.SW.v1.0.G003062, HL.SW.v1.0.G011390, HL.SW.v1.0.G009163, HL.SW.v1.0.G039715, HL.SW.v1.0.G023181, HL.SW.v1.0.G036480, HL.SW.v1.0.G026437, HL.SW.v1.0.G010392, HL.SW.v1.0.G012568, HL.SW.v1.0.G031632,
HL.SW.v1.0.G000995, HL.SW.v1.0.G045163, HL.SW.v1.0.G027768, HL.SW.v1.0.G043884, HL.SW.v1.0.G007766, HL.SW.v1.0.G010769, HL.SW.v1.0.G014323, HL.SW.v1.0.G012093, HL.SW.v1.0.G019462, HL.SW.v1.0.G006558, HL.SW.v1.0.G035059, HL.SW.v1.0.G003287, HL.SW.v1.0.G034078, HL.SW.v1.0.G031148, HL.SW.v1.0.G007983, HL.SW.v1.0.G013946, HL.SW.v1.0.G022269, HL.SW.v1.0.G017294, HL.SW.v1.0.G020139, HL.SW.v1.0.G009757, HL.SW.v1.0.G028020, HL.SW.v1.0.G014633, HL.SW.v1.0.G024530, HL.SW.v1.0.G032971, HL.SW.v1.0.G016674,
HL.SW.v1.0.G037096, HL.SW.v1.0.G028604, HL.SW.v1.0.G031203, HL.SW.v1.0.G010494, HL.SW.v1.0.G030399, HL.SW.v1.0.G036144, HL.SW.v1.0.G045324, HL.SW.v1.0.G023050, HL.SW.v1.0.G023931, HL.SW.v1.0.G024312, HL.SW.v1.0.G004574, HL.SW.v1.0.G011726, HL.SW.v1.0.G038380, HL.SW.v1.0.G046138, HL.SW.v1.0.G027108, HL.SW.v1.0.G022116, HL.SW.v1.0.G045830, HL.SW.v1.0.G008137, HL.SW.v1.0.G025768, HL.SW.v1.0.G019414, HL.SW.v1.0.G013974, HL.SW.v1.0.G038206, HL.SW.v1.0.G000457, HL.SW.v1.0.G042082, HL.SW.v1.0.G023484,
HL.SW.v1.0.G015432, HL.SW.v1.0.G022847, HL.SW.v1.0.G032716, HL.SW.v1.0.G038562, HL.SW.v1.0.G022384, HL.SW.v1.0.G043213, HL.SW.v1.0.G013095, HL.SW.v1.0.G003280, HL.SW.v1.0.G002285, HL.SW.v1.0.G003178, HL.SW.v1.0.G026955, HL.SW.v1.0.G004948, HL.SW.v1.0.G017029, HL.SW.v1.0.G017676, HL.SW.v1.0.G045554, HL.SW.v1.0.G043072, HL.SW.v1.0.G027106, HL.SW.v1.0.G010051, HL.SW.v1.0.G043492, HL.SW.v1.0.G042019, HL.SW.v1.0.G043612, HL.SW.v1.0.G000061, HL.SW.v1.0.G006968, HL.SW.v1.0.G012118, HL.SW.v1.0.G001847,
HL.SW.v1.0.G015956, HL.SW.v1.0.G023442, HL.SW.v1.0.G027345, HL.SW.v1.0.G045944, HL.SW.v1.0.G001490, HL.SW.v1.0.G004036, HL.SW.v1.0.G010486, HL.SW.v1.0.G037228, HL.SW.v1.0.G000624, HL.SW.v1.0.G025757, HL.SW.v1.0.G001155, HL.SW.v1.0.G022244, HL.SW.v1.0.G022378, HL.SW.v1.0.G013270, HL.SW.v1.0.G010811, HL.SW.v1.0.G002394, HL.SW.v1.0.G015579, HL.SW.v1.0.G041478, HL.SW.v1.0.G003024, HL.SW.v1.0.G024104, HL.SW.v1.0.G034814, HL.SW.v1.0.G019624, HL.SW.v1.0.G036974, HL.SW.v1.0.G036111, HL.SW.v1.0.G020312,
HL.SW.v1.0.G011249, HL.SW.v1.0.G044940, HL.SW.v1.0.G039171, HL.SW.v1.0.G028606, HL.SW.v1.0.G042820, HL.SW.v1.0.G019271, HL.SW.v1.0.G020601, HL.SW.v1.0.G045602, HL.SW.v1.0.G039930, HL.SW.v1.0.G007308, HL.SW.v1.0.G022522, HL.SW.v1.0.G027016, HL.SW.v1.0.G007557, HL.SW.v1.0.G019972, HL.SW.v1.0.G038348, HL.SW.v1.0.G029026, HL.SW.v1.0.G032685, HL.SW.v1.0.G019149, HL.SW.v1.0.G023175, HL.SW.v1.0.G007956, HL.SW.v1.0.G037055, HL.SW.v1.0.G012408, HL.SW.v1.0.G013408, HL.SW.v1.0.G031724, HL.SW.v1.0.G035824,
HL.SW.v1.0.G044396, HL.SW.v1.0.G017561, HL.SW.v1.0.G017870, HL.SW.v1.0.G027028, HL.SW.v1.0.G041961, HL.SW.v1.0.G007254, HL.SW.v1.0.G024584, HL.SW.v1.0.G045274, HL.SW.v1.0.G045606, HL.SW.v1.0.G027718, HL.SW.v1.0.G032413, HL.SW.v1.0.G033132, HL.SW.v1.0.G011624, HL.SW.v1.0.G046177, HL.SW.v1.0.G043501, HL.SW.v1.0.G045133, HL.SW.v1.0.G025671, HL.SW.v1.0.G001180, HL.SW.v1.0.G006270, HL.SW.v1.0.G013893, HL.SW.v1.0.G025680, HL.SW.v1.0.G000678, HL.SW.v1.0.G012318, HL.SW.v1.0.G030816, HL.SW.v1.0.G014457,
HL.SW.v1.0.G017048, HL.SW.v1.0.G036446, HL.SW.v1.0.G032466, HL.SW.v1.0.G019113, HL.SW.v1.0.G038518, HL.SW.v1.0.G014361, HL.SW.v1.0.G042160, HL.SW.v1.0.G033584, HL.SW.v1.0.G036395, HL.SW.v1.0.G018667, HL.SW.v1.0.G007641, HL.SW.v1.0.G045085, HL.SW.v1.0.G037274, HL.SW.v1.0.G015546, HL.SW.v1.0.G005599, HL.SW.v1.0.G040030, HL.SW.v1.0.G017161, HL.SW.v1.0.G043339, HL.SW.v1.0.G026688, HL.SW.v1.0.G014495, HL.SW.v1.0.G026371, HL.SW.v1.0.G013214, HL.SW.v1.0.G025954, HL.SW.v1.0.G022778, HL.SW.v1.0.G045616,
HL.SW.v1.0.G003412, HL.SW.v1.0.G004826, HL.SW.v1.0.G016861, HL.SW.v1.0.G012958, HL.SW.v1.0.G030180, HL.SW.v1.0.G036679, HL.SW.v1.0.G019089, HL.SW.v1.0.G038633, HL.SW.v1.0.G007524, HL.SW.v1.0.G040422, HL.SW.v1.0.G032092, HL.SW.v1.0.G020668, HL.SW.v1.0.G030785, HL.SW.v1.0.G009011, HL.SW.v1.0.G007725, HL.SW.v1.0.G035420, HL.SW.v1.0.G021038, HL.SW.v1.0.G044979, HL.SW.v1.0.G016454, HL.SW.v1.0.G039399, HL.SW.v1.0.G042387, HL.SW.v1.0.G042299, HL.SW.v1.0.G008305, HL.SW.v1.0.G002910, HL.SW.v1.0.G017254,
HL.SW.v1.0.G025843, HL.SW.v1.0.G009559, HL.SW.v1.0.G042109, HL.SW.v1.0.G036427, HL.SW.v1.0.G034711, HL.SW.v1.0.G028401, HL.SW.v1.0.G001098, HL.SW.v1.0.G016432, HL.SW.v1.0.G002840, HL.SW.v1.0.G030031, HL.SW.v1.0.G034704, HL.SW.v1.0.G010659, HL.SW.v1.0.G015404, HL.SW.v1.0.G014193, HL.SW.v1.0.G029595, HL.SW.v1.0.G000584, HL.SW.v1.0.G036730, HL.SW.v1.0.G021102, HL.SW.v1.0.G027267, HL.SW.v1.0.G043677, HL.SW.v1.0.G044865, HL.SW.v1.0.G020672, HL.SW.v1.0.G009546, HL.SW.v1.0.G015681, HL.SW.v1.0.G012712,
HL.SW.v1.0.G027131, HL.SW.v1.0.G033613, HL.SW.v1.0.G042661, HL.SW.v1.0.G000984, HL.SW.v1.0.G004654, HL.SW.v1.0.G007675, HL.SW.v1.0.G036316, HL.SW.v1.0.G014191, HL.SW.v1.0.G021425, HL.SW.v1.0.G018702, HL.SW.v1.0.G022230, HL.SW.v1.0.G044830, HL.SW.v1.0.G023935, HL.SW.v1.0.G035112, HL.SW.v1.0.G009949, HL.SW.v1.0.G015171, HL.SW.v1.0.G001117, HL.SW.v1.0.G032226, HL.SW.v1.0.G001796, HL.SW.v1.0.G014201, HL.SW.v1.0.G039108, HL.SW.v1.0.G016333, HL.SW.v1.0.G028460, HL.SW.v1.0.G035349, HL.SW.v1.0.G020790,
HL.SW.v1.0.G039925, HL.SW.v1.0.G041998, HL.SW.v1.0.G009789, HL.SW.v1.0.G043661, HL.SW.v1.0.G000136, HL.SW.v1.0.G011283, HL.SW.v1.0.G019394, HL.SW.v1.0.G006248, HL.SW.v1.0.G008839, HL.SW.v1.0.G026740, HL.SW.v1.0.G029620, HL.SW.v1.0.G030821, HL.SW.v1.0.G025915, HL.SW.v1.0.G023625, HL.SW.v1.0.G015865, HL.SW.v1.0.G042813, HL.SW.v1.0.G034918, HL.SW.v1.0.G037402, HL.SW.v1.0.G034500, HL.SW.v1.0.G034712, HL.SW.v1.0.G034455, HL.SW.v1.0.G026966, HL.SW.v1.0.G032192, HL.SW.v1.0.G015346, HL.SW.v1.0.G031511,
HL.SW.v1.0.G008261, HL.SW.v1.0.G012335, HL.SW.v1.0.G002044, HL.SW.v1.0.G040914, HL.SW.v1.0.G040170, HL.SW.v1.0.G034338, HL.SW.v1.0.G041149, HL.SW.v1.0.G018220, HL.SW.v1.0.G021084, HL.SW.v1.0.G045406, HL.SW.v1.0.G034901, HL.SW.v1.0.G029774, HL.SW.v1.0.G014373, HL.SW.v1.0.G024765, HL.SW.v1.0.G025531, HL.SW.v1.0.G007564, HL.SW.v1.0.G019858, HL.SW.v1.0.G040351, HL.SW.v1.0.G007258, HL.SW.v1.0.G036473, HL.SW.v1.0.G005453, HL.SW.v1.0.G027906, HL.SW.v1.0.G046436, HL.SW.v1.0.G028953, HL.SW.v1.0.G039841,
HL.SW.v1.0.G039980, HL.SW.v1.0.G025557, HL.SW.v1.0.G034155, HL.SW.v1.0.G021725, HL.SW.v1.0.G005950, HL.SW.v1.0.G039184, HL.SW.v1.0.G041142, HL.SW.v1.0.G024768, HL.SW.v1.0.G034589, HL.SW.v1.0.G022395, HL.SW.v1.0.G020354, HL.SW.v1.0.G045291, HL.SW.v1.0.G033841, HL.SW.v1.0.G002961, HL.SW.v1.0.G041710, HL.SW.v1.0.G040486, HL.SW.v1.0.G009899, HL.SW.v1.0.G041200, HL.SW.v1.0.G031270, HL.SW.v1.0.G038552, HL.SW.v1.0.G008739, HL.SW.v1.0.G016418, HL.SW.v1.0.G015584, HL.SW.v1.0.G031639, HL.SW.v1.0.G025708,
HL.SW.v1.0.G019295, HL.SW.v1.0.G042051, HL.SW.v1.0.G041829, HL.SW.v1.0.G038844, HL.SW.v1.0.G034248, HL.SW.v1.0.G026183, HL.SW.v1.0.G018411, HL.SW.v1.0.G001971, HL.SW.v1.0.G018404, HL.SW.v1.0.G039354, HL.SW.v1.0.G040016, HL.SW.v1.0.G046662, HL.SW.v1.0.G038847, HL.SW.v1.0.G046060, HL.SW.v1.0.G032619, HL.SW.v1.0.G008132, HL.SW.v1.0.G036328, HL.SW.v1.0.G035826, HL.SW.v1.0.G005233, HL.SW.v1.0.G005057, HL.SW.v1.0.G035758, HL.SW.v1.0.G008421, HL.SW.v1.0.G020813, HL.SW.v1.0.G027344, HL.SW.v1.0.G002245,
HL.SW.v1.0.G039081, HL.SW.v1.0.G026349, HL.SW.v1.0.G031686, HL.SW.v1.0.G044786, HL.SW.v1.0.G013835, HL.SW.v1.0.G046482, HL.SW.v1.0.G019111, HL.SW.v1.0.G021571, HL.SW.v1.0.G007939, HL.SW.v1.0.G034310, HL.SW.v1.0.G045633, HL.SW.v1.0.G038683, HL.SW.v1.0.G026879, HL.SW.v1.0.G034970, HL.SW.v1.0.G012457, HL.SW.v1.0.G043222, HL.SW.v1.0.G030833, HL.SW.v1.0.G005791, HL.SW.v1.0.G007562, HL.SW.v1.0.G015384, HL.SW.v1.0.G040186, HL.SW.v1.0.G025482, HL.SW.v1.0.G007231, HL.SW.v1.0.G042581, HL.SW.v1.0.G046518,
HL.SW.v1.0.G026969, HL.SW.v1.0.G041948, HL.SW.v1.0.G040234, HL.SW.v1.0.G020579, HL.SW.v1.0.G035442, HL.SW.v1.0.G039645, HL.SW.v1.0.G023941, HL.SW.v1.0.G041784, HL.SW.v1.0.G003651, HL.SW.v1.0.G010311, HL.SW.v1.0.G030774, HL.SW.v1.0.G013205, HL.SW.v1.0.G014196, HL.SW.v1.0.G037488, HL.SW.v1.0.G044430, HL.SW.v1.0.G004872, HL.SW.v1.0.G013986, HL.SW.v1.0.G036985, HL.SW.v1.0.G035054, HL.SW.v1.0.G016626, HL.SW.v1.0.G019221, HL.SW.v1.0.G005748, HL.SW.v1.0.G036407, HL.SW.v1.0.G043282, HL.SW.v1.0.G012334,
HL.SW.v1.0.G004720, HL.SW.v1.0.G045701, HL.SW.v1.0.G034999, HL.SW.v1.0.G013701, HL.SW.v1.0.G008079, HL.SW.v1.0.G035933, HL.SW.v1.0.G044277, HL.SW.v1.0.G007165, HL.SW.v1.0.G040521, HL.SW.v1.0.G034176, HL.SW.v1.0.G016519, HL.SW.v1.0.G044814, HL.SW.v1.0.G005717, HL.SW.v1.0.G034212, HL.SW.v1.0.G013723, HL.SW.v1.0.G025222, HL.SW.v1.0.G046401, HL.SW.v1.0.G019823, HL.SW.v1.0.G044939, HL.SW.v1.0.G040222, HL.SW.v1.0.G024687, HL.SW.v1.0.G042645, HL.SW.v1.0.G031180, HL.SW.v1.0.G006259, HL.SW.v1.0.G030281,
HL.SW.v1.0.G015984, HL.SW.v1.0.G006020, HL.SW.v1.0.G027538, HL.SW.v1.0.G042540, HL.SW.v1.0.G003479, HL.SW.v1.0.G028497, HL.SW.v1.0.G011912, HL.SW.v1.0.G022726, HL.SW.v1.0.G029614, HL.SW.v1.0.G006650, HL.SW.v1.0.G034419, HL.SW.v1.0.G039995, HL.SW.v1.0.G025207, HL.SW.v1.0.G029171, HL.SW.v1.0.G041319, HL.SW.v1.0.G001219, HL.SW.v1.0.G017515, HL.SW.v1.0.G010594, HL.SW.v1.0.G011007, HL.SW.v1.0.G029185, HL.SW.v1.0.G027893, HL.SW.v1.0.G035674, HL.SW.v1.0.G045015, HL.SW.v1.0.G032727, HL.SW.v1.0.G029249,
HL.SW.v1.0.G040406, HL.SW.v1.0.G016407, HL.SW.v1.0.G037107, HL.SW.v1.0.G043205, HL.SW.v1.0.G008735, HL.SW.v1.0.G001927, HL.SW.v1.0.G001875, HL.SW.v1.0.G030246, HL.SW.v1.0.G008262, HL.SW.v1.0.G020162, HL.SW.v1.0.G032857, HL.SW.v1.0.G013690, HL.SW.v1.0.G006160, HL.SW.v1.0.G000039, HL.SW.v1.0.G037152, HL.SW.v1.0.G019662, HL.SW.v1.0.G008924, HL.SW.v1.0.G001396, HL.SW.v1.0.G001632, HL.SW.v1.0.G015992, HL.SW.v1.0.G041879, HL.SW.v1.0.G014360, HL.SW.v1.0.G046263, HL.SW.v1.0.G020958, HL.SW.v1.0.G021311,
HL.SW.v1.0.G026449, HL.SW.v1.0.G028032, HL.SW.v1.0.G039214, HL.SW.v1.0.G004885, HL.SW.v1.0.G003715, HL.SW.v1.0.G025648, HL.SW.v1.0.G023332, HL.SW.v1.0.G035070, HL.SW.v1.0.G008797, HL.SW.v1.0.G004892, HL.SW.v1.0.G020602, HL.SW.v1.0.G014754, HL.SW.v1.0.G026710, HL.SW.v1.0.G023596, HL.SW.v1.0.G008657, HL.SW.v1.0.G035225, HL.SW.v1.0.G009026, HL.SW.v1.0.G000200, HL.SW.v1.0.G018055, HL.SW.v1.0.G014607, HL.SW.v1.0.G015929, HL.SW.v1.0.G013945, HL.SW.v1.0.G029981, HL.SW.v1.0.G020789, HL.SW.v1.0.G022294,
HL.SW.v1.0.G006335, HL.SW.v1.0.G041568, HL.SW.v1.0.G010871, HL.SW.v1.0.G032229, HL.SW.v1.0.G002855, HL.SW.v1.0.G028096, HL.SW.v1.0.G039866, HL.SW.v1.0.G045575, HL.SW.v1.0.G016548, HL.SW.v1.0.G032931, HL.SW.v1.0.G020322, HL.SW.v1.0.G033252, HL.SW.v1.0.G012807, HL.SW.v1.0.G041160, HL.SW.v1.0.G007678, HL.SW.v1.0.G002747, HL.SW.v1.0.G039464, HL.SW.v1.0.G040456, HL.SW.v1.0.G026793, HL.SW.v1.0.G001562, HL.SW.v1.0.G028165, HL.SW.v1.0.G020436, HL.SW.v1.0.G041348, HL.SW.v1.0.G005460, HL.SW.v1.0.G010444,
HL.SW.v1.0.G018727, HL.SW.v1.0.G039115, HL.SW.v1.0.G000665, HL.SW.v1.0.G046375, HL.SW.v1.0.G025433, HL.SW.v1.0.G003696, HL.SW.v1.0.G013908, HL.SW.v1.0.G037812, HL.SW.v1.0.G032676, HL.SW.v1.0.G025102, HL.SW.v1.0.G002567, HL.SW.v1.0.G012246, HL.SW.v1.0.G036288, HL.SW.v1.0.G030148, HL.SW.v1.0.G014238, HL.SW.v1.0.G004765, HL.SW.v1.0.G023227, HL.SW.v1.0.G034595, HL.SW.v1.0.G023344, HL.SW.v1.0.G012026, HL.SW.v1.0.G004364, HL.SW.v1.0.G015633, HL.SW.v1.0.G042452, HL.SW.v1.0.G040404, HL.SW.v1.0.G025247,
HL.SW.v1.0.G046632, HL.SW.v1.0.G013326, HL.SW.v1.0.G010460, HL.SW.v1.0.G007442, HL.SW.v1.0.G005800, HL.SW.v1.0.G024773, HL.SW.v1.0.G031187, HL.SW.v1.0.G004045, HL.SW.v1.0.G044273, HL.SW.v1.0.G035012, HL.SW.v1.0.G007448, HL.SW.v1.0.G014346, HL.SW.v1.0.G003009, HL.SW.v1.0.G016677, HL.SW.v1.0.G039202, HL.SW.v1.0.G014484, HL.SW.v1.0.G036987, HL.SW.v1.0.G027800, HL.SW.v1.0.G024191, HL.SW.v1.0.G027949, HL.SW.v1.0.G043354, HL.SW.v1.0.G041301, HL.SW.v1.0.G027295, HL.SW.v1.0.G000949, HL.SW.v1.0.G007263,
HL.SW.v1.0.G044980, HL.SW.v1.0.G046381, HL.SW.v1.0.G028665, HL.SW.v1.0.G029944, HL.SW.v1.0.G032554, HL.SW.v1.0.G036380, HL.SW.v1.0.G003545, HL.SW.v1.0.G018880, HL.SW.v1.0.G015626, HL.SW.v1.0.G025056, HL.SW.v1.0.G007305, HL.SW.v1.0.G005436, HL.SW.v1.0.G007161, HL.SW.v1.0.G005788, HL.SW.v1.0.G012920, HL.SW.v1.0.G004743, HL.SW.v1.0.G006687, HL.SW.v1.0.G013555, HL.SW.v1.0.G045980, HL.SW.v1.0.G034172, HL.SW.v1.0.G006258, HL.SW.v1.0.G028753, HL.SW.v1.0.G025641, HL.SW.v1.0.G014954, HL.SW.v1.0.G016334,
HL.SW.v1.0.G037477, HL.SW.v1.0.G038565, HL.SW.v1.0.G033881, HL.SW.v1.0.G010362, HL.SW.v1.0.G017260, HL.SW.v1.0.G007998, HL.SW.v1.0.G003346, HL.SW.v1.0.G009968, HL.SW.v1.0.G024048, HL.SW.v1.0.G040100, HL.SW.v1.0.G011355, HL.SW.v1.0.G001386, HL.SW.v1.0.G024744, HL.SW.v1.0.G002794, HL.SW.v1.0.G034463, HL.SW.v1.0.G007835, HL.SW.v1.0.G002947, HL.SW.v1.0.G045475, HL.SW.v1.0.G046271, HL.SW.v1.0.G008659, HL.SW.v1.0.G021713, HL.SW.v1.0.G041002, HL.SW.v1.0.G041584, HL.SW.v1.0.G038990, HL.SW.v1.0.G021323,
HL.SW.v1.0.G035016, HL.SW.v1.0.G025793, HL.SW.v1.0.G018450, HL.SW.v1.0.G001645, HL.SW.v1.0.G019261, HL.SW.v1.0.G030887, HL.SW.v1.0.G031854, HL.SW.v1.0.G015886, HL.SW.v1.0.G041240, HL.SW.v1.0.G007973, HL.SW.v1.0.G045573, HL.SW.v1.0.G040193, HL.SW.v1.0.G020748, HL.SW.v1.0.G000132, HL.SW.v1.0.G012320, HL.SW.v1.0.G010092, HL.SW.v1.0.G036119, HL.SW.v1.0.G025118, HL.SW.v1.0.G043933, HL.SW.v1.0.G014753, HL.SW.v1.0.G026881, HL.SW.v1.0.G005738, HL.SW.v1.0.G019186, HL.SW.v1.0.G026035, HL.SW.v1.0.G032970,
HL.SW.v1.0.G038686, HL.SW.v1.0.G026179, HL.SW.v1.0.G008646, HL.SW.v1.0.G038310, HL.SW.v1.0.G032056, HL.SW.v1.0.G017191, HL.SW.v1.0.G033907, HL.SW.v1.0.G025078, HL.SW.v1.0.G044196, HL.SW.v1.0.G035334, HL.SW.v1.0.G035782, HL.SW.v1.0.G031613, HL.SW.v1.0.G005980, HL.SW.v1.0.G006909, HL.SW.v1.0.G000096, HL.SW.v1.0.G026627, HL.SW.v1.0.G023887, HL.SW.v1.0.G015868, HL.SW.v1.0.G000453, HL.SW.v1.0.G023714, HL.SW.v1.0.G009083, HL.SW.v1.0.G014411, HL.SW.v1.0.G006917, HL.SW.v1.0.G017437, HL.SW.v1.0.G016013,
HL.SW.v1.0.G003688, HL.SW.v1.0.G015926, HL.SW.v1.0.G028611, HL.SW.v1.0.G045632, HL.SW.v1.0.G008950, HL.SW.v1.0.G037961, HL.SW.v1.0.G043010, HL.SW.v1.0.G014711, HL.SW.v1.0.G045344, HL.SW.v1.0.G000283, HL.SW.v1.0.G004969, HL.SW.v1.0.G039227, HL.SW.v1.0.G035066, HL.SW.v1.0.G021863, HL.SW.v1.0.G032810, HL.SW.v1.0.G026623, HL.SW.v1.0.G046102, HL.SW.v1.0.G010575, HL.SW.v1.0.G038599, HL.SW.v1.0.G043100, HL.SW.v1.0.G005524, HL.SW.v1.0.G035974, HL.SW.v1.0.G003840, HL.SW.v1.0.G012922, HL.SW.v1.0.G025516,
HL.SW.v1.0.G005600, HL.SW.v1.0.G024300, HL.SW.v1.0.G041413, HL.SW.v1.0.G008499, HL.SW.v1.0.G026590, HL.SW.v1.0.G034101, HL.SW.v1.0.G038368, HL.SW.v1.0.G034412, HL.SW.v1.0.G006099, HL.SW.v1.0.G015950, HL.SW.v1.0.G035800, HL.SW.v1.0.G018605, HL.SW.v1.0.G011563, HL.SW.v1.0.G041340, HL.SW.v1.0.G031725, HL.SW.v1.0.G017023, HL.SW.v1.0.G007268, HL.SW.v1.0.G011146, HL.SW.v1.0.G027205, HL.SW.v1.0.G041990, HL.SW.v1.0.G013831, HL.SW.v1.0.G013034, HL.SW.v1.0.G027913, HL.SW.v1.0.G035036, HL.SW.v1.0.G017556,
HL.SW.v1.0.G008967, HL.SW.v1.0.G007549, HL.SW.v1.0.G020375, HL.SW.v1.0.G023770, HL.SW.v1.0.G039343, HL.SW.v1.0.G035485, HL.SW.v1.0.G034274, HL.SW.v1.0.G029002, HL.SW.v1.0.G020429, HL.SW.v1.0.G044623, HL.SW.v1.0.G015330, HL.SW.v1.0.G015581, HL.SW.v1.0.G031034, HL.SW.v1.0.G027256, HL.SW.v1.0.G012074, HL.SW.v1.0.G044633, HL.SW.v1.0.G030813, HL.SW.v1.0.G034723, HL.SW.v1.0.G020948, HL.SW.v1.0.G012300, HL.SW.v1.0.G008801, HL.SW.v1.0.G008235, HL.SW.v1.0.G031165, HL.SW.v1.0.G015731, HL.SW.v1.0.G044101,
HL.SW.v1.0.G020745, HL.SW.v1.0.G010018, HL.SW.v1.0.G018533, HL.SW.v1.0.G016551, HL.SW.v1.0.G041508, HL.SW.v1.0.G008465, HL.SW.v1.0.G028589, HL.SW.v1.0.G035505, HL.SW.v1.0.G022719, HL.SW.v1.0.G001746, HL.SW.v1.0.G039666, HL.SW.v1.0.G029927, HL.SW.v1.0.G022624, HL.SW.v1.0.G021544, HL.SW.v1.0.G040074, HL.SW.v1.0.G006112, HL.SW.v1.0.G045750, HL.SW.v1.0.G018983, HL.SW.v1.0.G008732, HL.SW.v1.0.G028456, HL.SW.v1.0.G029027, HL.SW.v1.0.G004199, HL.SW.v1.0.G024886, HL.SW.v1.0.G024061, HL.SW.v1.0.G001716,
HL.SW.v1.0.G043783, HL.SW.v1.0.G033636, HL.SW.v1.0.G028353, HL.SW.v1.0.G014733, HL.SW.v1.0.G041777, HL.SW.v1.0.G015493, HL.SW.v1.0.G030020, HL.SW.v1.0.G021754, HL.SW.v1.0.G041588, HL.SW.v1.0.G002289, HL.SW.v1.0.G037241, HL.SW.v1.0.G040340, HL.SW.v1.0.G022477, HL.SW.v1.0.G021356, HL.SW.v1.0.G033858, HL.SW.v1.0.G039428, HL.SW.v1.0.G043363, HL.SW.v1.0.G027242, HL.SW.v1.0.G029025, HL.SW.v1.0.G025554, HL.SW.v1.0.G013698, HL.SW.v1.0.G034273, HL.SW.v1.0.G038151, HL.SW.v1.0.G014548, HL.SW.v1.0.G041260,
HL.SW.v1.0.G037275, HL.SW.v1.0.G037954, HL.SW.v1.0.G043993, HL.SW.v1.0.G010562, HL.SW.v1.0.G036517, HL.SW.v1.0.G012087, HL.SW.v1.0.G004979, HL.SW.v1.0.G003714, HL.SW.v1.0.G040400, HL.SW.v1.0.G015827, HL.SW.v1.0.G001866, HL.SW.v1.0.G025398, HL.SW.v1.0.G032765, HL.SW.v1.0.G014616, HL.SW.v1.0.G033371, HL.SW.v1.0.G020227, HL.SW.v1.0.G026985, HL.SW.v1.0.G026718, HL.SW.v1.0.G019031, HL.SW.v1.0.G013616, HL.SW.v1.0.G001412, HL.SW.v1.0.G035433, HL.SW.v1.0.G035998, HL.SW.v1.0.G036106, HL.SW.v1.0.G038538,
HL.SW.v1.0.G014433, HL.SW.v1.0.G046066, HL.SW.v1.0.G029718, HL.SW.v1.0.G034681, HL.SW.v1.0.G018624, HL.SW.v1.0.G013617, HL.SW.v1.0.G014311, HL.SW.v1.0.G028223, HL.SW.v1.0.G007633, HL.SW.v1.0.G028130, HL.SW.v1.0.G035272, HL.SW.v1.0.G027493, HL.SW.v1.0.G017769, HL.SW.v1.0.G029339, HL.SW.v1.0.G005919, HL.SW.v1.0.G012702, HL.SW.v1.0.G040109, HL.SW.v1.0.G037930, HL.SW.v1.0.G022783, HL.SW.v1.0.G040528, HL.SW.v1.0.G024515, HL.SW.v1.0.G029689, HL.SW.v1.0.G001605, HL.SW.v1.0.G017978, HL.SW.v1.0.G003156,
HL.SW.v1.0.G006840, HL.SW.v1.0.G009438, HL.SW.v1.0.G023223, HL.SW.v1.0.G013934, HL.SW.v1.0.G015256, HL.SW.v1.0.G039291, HL.SW.v1.0.G008196, HL.SW.v1.0.G024011, HL.SW.v1.0.G042915, HL.SW.v1.0.G030739, HL.SW.v1.0.G004761, HL.SW.v1.0.G007577, HL.SW.v1.0.G027723, HL.SW.v1.0.G026573, HL.SW.v1.0.G036695, HL.SW.v1.0.G011231, HL.SW.v1.0.G004217, HL.SW.v1.0.G038580, HL.SW.v1.0.G000952, HL.SW.v1.0.G035113, HL.SW.v1.0.G030841, HL.SW.v1.0.G025512, HL.SW.v1.0.G014913, HL.SW.v1.0.G037201, HL.SW.v1.0.G029818,
HL.SW.v1.0.G025603, HL.SW.v1.0.G004413, HL.SW.v1.0.G016427, HL.SW.v1.0.G031542, HL.SW.v1.0.G041821, HL.SW.v1.0.G021359, HL.SW.v1.0.G043198, HL.SW.v1.0.G042766, HL.SW.v1.0.G016254, HL.SW.v1.0.G026853, HL.SW.v1.0.G031424, HL.SW.v1.0.G013480, HL.SW.v1.0.G037216, HL.SW.v1.0.G000351, HL.SW.v1.0.G014491, HL.SW.v1.0.G001140, HL.SW.v1.0.G045734, HL.SW.v1.0.G032882, HL.SW.v1.0.G019744, HL.SW.v1.0.G025146, HL.SW.v1.0.G000787, HL.SW.v1.0.G016477, HL.SW.v1.0.G029736, HL.SW.v1.0.G046221, HL.SW.v1.0.G000776,
HL.SW.v1.0.G000643, HL.SW.v1.0.G037312, HL.SW.v1.0.G033769, HL.SW.v1.0.G033301, HL.SW.v1.0.G003337, HL.SW.v1.0.G010676, HL.SW.v1.0.G003374, HL.SW.v1.0.G031177, HL.SW.v1.0.G017417, HL.SW.v1.0.G045036, HL.SW.v1.0.G022760, HL.SW.v1.0.G028932, HL.SW.v1.0.G010152, HL.SW.v1.0.G028570, HL.SW.v1.0.G011454, HL.SW.v1.0.G046498, HL.SW.v1.0.G033036, HL.SW.v1.0.G029470, HL.SW.v1.0.G027924, HL.SW.v1.0.G029089, HL.SW.v1.0.G027532, HL.SW.v1.0.G046067, HL.SW.v1.0.G019151, HL.SW.v1.0.G003776, HL.SW.v1.0.G013725,
HL.SW.v1.0.G039545, HL.SW.v1.0.G037690, HL.SW.v1.0.G046393, HL.SW.v1.0.G005241, HL.SW.v1.0.G029438, HL.SW.v1.0.G002901, HL.SW.v1.0.G014277, HL.SW.v1.0.G005852, HL.SW.v1.0.G030049, HL.SW.v1.0.G013226, HL.SW.v1.0.G015565, HL.SW.v1.0.G013576, HL.SW.v1.0.G007671, HL.SW.v1.0.G004178, HL.SW.v1.0.G023311, HL.SW.v1.0.G040803, HL.SW.v1.0.G045642, HL.SW.v1.0.G020253, HL.SW.v1.0.G042190, HL.SW.v1.0.G023113, HL.SW.v1.0.G043301, HL.SW.v1.0.G036597, HL.SW.v1.0.G003734, HL.SW.v1.0.G003680, HL.SW.v1.0.G019490,
HL.SW.v1.0.G002514, HL.SW.v1.0.G003872, HL.SW.v1.0.G038792, HL.SW.v1.0.G037721, HL.SW.v1.0.G025548, HL.SW.v1.0.G039577, HL.SW.v1.0.G022793, HL.SW.v1.0.G015692, HL.SW.v1.0.G024349, HL.SW.v1.0.G033683, HL.SW.v1.0.G015545, HL.SW.v1.0.G020912, HL.SW.v1.0.G020007, HL.SW.v1.0.G009748, HL.SW.v1.0.G045438, HL.SW.v1.0.G010291, HL.SW.v1.0.G045455, HL.SW.v1.0.G032671, HL.SW.v1.0.G028305, HL.SW.v1.0.G044100, HL.SW.v1.0.G003685, HL.SW.v1.0.G033313, HL.SW.v1.0.G008706, HL.SW.v1.0.G034360, HL.SW.v1.0.G024215,
HL.SW.v1.0.G012245, HL.SW.v1.0.G045722, HL.SW.v1.0.G044302, HL.SW.v1.0.G001298, HL.SW.v1.0.G001002, HL.SW.v1.0.G003468, HL.SW.v1.0.G010083, HL.SW.v1.0.G037657, HL.SW.v1.0.G036072, HL.SW.v1.0.G011466, HL.SW.v1.0.G031189, HL.SW.v1.0.G007400, HL.SW.v1.0.G009817, HL.SW.v1.0.G005871, HL.SW.v1.0.G026946, HL.SW.v1.0.G028251, HL.SW.v1.0.G030082, HL.SW.v1.0.G023894, HL.SW.v1.0.G039273, HL.SW.v1.0.G037399, HL.SW.v1.0.G011586, HL.SW.v1.0.G000434, HL.SW.v1.0.G046574, HL.SW.v1.0.G001657, HL.SW.v1.0.G008583,
HL.SW.v1.0.G039917, HL.SW.v1.0.G040009, HL.SW.v1.0.G022469, HL.SW.v1.0.G012638, HL.SW.v1.0.G003420, HL.SW.v1.0.G002316, HL.SW.v1.0.G015996, HL.SW.v1.0.G043992, HL.SW.v1.0.G016540, HL.SW.v1.0.G041007, HL.SW.v1.0.G017390, HL.SW.v1.0.G025215, HL.SW.v1.0.G019749, HL.SW.v1.0.G032469, HL.SW.v1.0.G043103, HL.SW.v1.0.G028625, HL.SW.v1.0.G024399, HL.SW.v1.0.G009584, HL.SW.v1.0.G021337, HL.SW.v1.0.G034892, HL.SW.v1.0.G024027, HL.SW.v1.0.G010036, HL.SW.v1.0.G031255, HL.SW.v1.0.G022505, HL.SW.v1.0.G012451,
HL.SW.v1.0.G031412, HL.SW.v1.0.G034732, HL.SW.v1.0.G002609, HL.SW.v1.0.G005706, HL.SW.v1.0.G028490, HL.SW.v1.0.G003117, HL.SW.v1.0.G023414, HL.SW.v1.0.G041766, HL.SW.v1.0.G009134, HL.SW.v1.0.G021459, HL.SW.v1.0.G017913, HL.SW.v1.0.G009361, HL.SW.v1.0.G005825, HL.SW.v1.0.G032768, HL.SW.v1.0.G046099, HL.SW.v1.0.G012835, HL.SW.v1.0.G038395, HL.SW.v1.0.G012363, HL.SW.v1.0.G009743, HL.SW.v1.0.G006882, HL.SW.v1.0.G016164, HL.SW.v1.0.G014059, HL.SW.v1.0.G000835, HL.SW.v1.0.G030227, HL.SW.v1.0.G036901,
HL.SW.v1.0.G032985, HL.SW.v1.0.G006151, HL.SW.v1.0.G032067, HL.SW.v1.0.G025997, HL.SW.v1.0.G027437, HL.SW.v1.0.G030352, HL.SW.v1.0.G035990, HL.SW.v1.0.G025386, HL.SW.v1.0.G014583, HL.SW.v1.0.G043568, HL.SW.v1.0.G029691, HL.SW.v1.0.G004307, HL.SW.v1.0.G016631, HL.SW.v1.0.G028551, HL.SW.v1.0.G011401, HL.SW.v1.0.G039821, HL.SW.v1.0.G011419, HL.SW.v1.0.G040643, HL.SW.v1.0.G011869, HL.SW.v1.0.G031378, HL.SW.v1.0.G043111, HL.SW.v1.0.G026399, HL.SW.v1.0.G020693, HL.SW.v1.0.G033190, HL.SW.v1.0.G018494,
HL.SW.v1.0.G028971, HL.SW.v1.0.G043667, HL.SW.v1.0.G046645, HL.SW.v1.0.G040755, HL.SW.v1.0.G019005, HL.SW.v1.0.G022536, HL.SW.v1.0.G028966, HL.SW.v1.0.G000710, HL.SW.v1.0.G014718, HL.SW.v1.0.G002594, HL.SW.v1.0.G018698, HL.SW.v1.0.G031531, HL.SW.v1.0.G018271, HL.SW.v1.0.G029194, HL.SW.v1.0.G036237, HL.SW.v1.0.G004727, HL.SW.v1.0.G034258, HL.SW.v1.0.G009496, HL.SW.v1.0.G035767, HL.SW.v1.0.G035248, HL.SW.v1.0.G014472, HL.SW.v1.0.G013236, HL.SW.v1.0.G009165, HL.SW.v1.0.G035829, HL.SW.v1.0.G036027,
HL.SW.v1.0.G004210, HL.SW.v1.0.G033633, HL.SW.v1.0.G018525, HL.SW.v1.0.G036813, HL.SW.v1.0.G018917, HL.SW.v1.0.G038363, HL.SW.v1.0.G041928, HL.SW.v1.0.G002983, HL.SW.v1.0.G001516
